A KEGG organism pathway
Organism: Moraxella catarrhalis 25239 (Prokaryotes > Bacteria > other Gammaproteobacteria > Moraxella)
Genes are placed on KEGG's reference pathway by orthology. The organism may not use every step.

Reactions:
  L-Tyrosine <=> 3-(4-Hydroxyphenyl)pyruvate. L-Tyrosine + 2-Oxoglutarate <=> 3-(4-Hydroxyphenyl)pyruvate + L-Glutamate (R00734, EC 2.6.1.57, 2.6.1.9). Catalysed by histidinol-phosphate aminotransferase: hisC (MC25239_01660); aromatic-amino-acid transaminase: tyrB (MC25239_01729).
  Prephenate => 3-(4-Hydroxyphenyl)pyruvate. Prephenate + NAD+ <=> 3-(4-Hydroxyphenyl)pyruvate + CO2 + NADH + H+ (R01728, EC 1.3.1.12). Catalysed by cyclohexadieny/prephenate dehydrogenase / 3-phosphoshikimate 1-carboxyvinyltransferase: aroA (MC25239_00892).

The pathway described above: Novobiocin biosynthesis - Moraxella catarrhalis 25239
KEGG pathway mcat00401
Class: Metabolism > Biosynthesis of other secondary metabolites
